Pathway: Lipoic acid metabolism - Gloeobacter violaceus
KEGG pathway gvi00785
Organism: Gloeobacter violaceus (Prokaryotes > Bacteria > Cyanobacteriota > Gloeobacter)
Genes are placed on KEGG's reference pathway by orthology. The organism may not use every step.
Class: Metabolism > Metabolism of cofactors and vitamins

Pyruvate oxidation, pyruvate => acetyl-CoA (module M00307, complete in this genome)
(1) Pyruvate + Thiamin diphosphate => 2-(alpha-Hydroxyethyl)thiamine diphosphate. Pyruvate + Thiamin diphosphate <=> 2-(alpha-Hydroxyethyl)thiamine diphosphate + CO2 (R00014, EC 1.2.4.1). Catalysed by pyruvate dehydrogenase E1 component subunit alpha: glr1529, glr2844; pyruvate dehydrogenase E1 component subunit beta: glr1530, glr2846.
(2) 2-(alpha-Hydroxyethyl)thiamine diphosphate + Enzyme N6-(lipoyl)lysine <=> [Dihydrolipoyllysine-residue acetyltransferase] S-acetyldihydrolipoyllysine + Thiamin diphosphate (R03270, EC 1.2.4.1). Catalysed by pyruvate dehydrogenase E1 component subunit alpha: glr1529, glr2844; pyruvate dehydrogenase E1 component subunit beta: glr1530, glr2846.
(3) [Dihydrolipoyllysine-residue acetyltransferase] S-acetyldihydrolipoyllysine => Acetyl-CoA + Enzyme N6-(dihydrolipoyl)lysine. Acetyl-CoA + Enzyme N6-(dihydrolipoyl)lysine <=> CoA + [Dihydrolipoyllysine-residue acetyltransferase] S-acetyldihydrolipoyllysine (R02569, EC 2.3.1.12). Catalysed by pyruvate dehydrogenase E2 component (dihydrolipoyllysine-residue acetyltransferase): gll2569.
  Alternative to steps 1-3: Pyruvate => Acetyl-CoA. Pyruvate + CoA + NAD+ <=> Acetyl-CoA + CO2 + NADH + H+ (R00209, EC 1.2.1.104). Catalysed by pyruvate dehydrogenase E1 component subunit alpha: glr1529, glr2844; pyruvate dehydrogenase E1 component subunit beta: glr1530, glr2846; dihydrolipoyl dehydrogenase: glr3029; pyruvate dehydrogenase E2 component (dihydrolipoyllysine-residue acetyltransferase): gll2569.
(4) Enzyme N6-(dihydrolipoyl)lysine <=> Enzyme N6-(lipoyl)lysine. Enzyme N6-(dihydrolipoyl)lysine + NAD+ <=> Enzyme N6-(lipoyl)lysine + NADH + H+ (R07618, EC 1.8.1.4). Catalysed by dihydrolipoyl dehydrogenase: glr3029.

Lipoic acid biosynthesis, plants and bacteria, octanoyl-ACP => dihydrolipoyl-E2/H (module M00881, complete in this genome)
(1) Octanoyl-[acp] => [Lipoyl-carrier protein E2]-N6-octanoyl-L-lysine. Octanoyl-[acp] + Lipoyl-carrier protein E2 <=> [Lipoyl-carrier protein E2]-N6-octanoyl-L-lysine + Acyl-carrier protein (R12427, EC 2.3.1.181). Catalysed by lipoyl(octanoyl) transferase: gll4414.
(2) [Lipoyl-carrier protein E2]-N6-octanoyl-L-lysine => Enzyme N6-(dihydrolipoyl)lysine. [Lipoyl-carrier protein E2]-N6-octanoyl-L-lysine + [Fe-S] cluster scaffold protein carrying a [4Fe-4S]2+ cluster + 2 S-Adenosyl-L-methionine + 2 Reduced [2Fe-2S] ferredoxin + 8 H+ <=> Enzyme N6-(dihydrolipoyl)lysine + [Fe-S] cluster scaffold protein + 2 Hydrogen sulfide + 4 Fe2+ + 2 L-Methionine + 2 5'-Deoxyadenosine + 2 Oxidized [2Fe-2S] ferredoxin (R12423, EC 2.8.1.8). Catalysed by lipoyl synthase: gll1029, gll3526.
(3) From the substrate of step 1: Octanoyl-[acp] => [Glycine cleavage system H]-N6-octanoyl-L-lysine. Octanoyl-[acp] + Glycine cleavage system H <=> [Glycine cleavage system H]-N6-octanoyl-L-lysine + Acyl-carrier protein (R12428, EC 2.3.1.181). Catalysed by lipoyl(octanoyl) transferase: gll4414.
(4) [Glycine cleavage system H]-N6-octanoyl-L-lysine => Dihydrolipoylprotein. [Glycine cleavage system H]-N6-octanoyl-L-lysine + [Fe-S] cluster scaffold protein carrying a [4Fe-4S]2+ cluster + 2 S-Adenosyl-L-methionine + 2 Reduced [2Fe-2S] ferredoxin + 8 H+ <=> Dihydrolipoylprotein + [Fe-S] cluster scaffold protein + 2 Hydrogen sulfide + 4 Fe2+ + 2 L-Methionine + 2 5'-Deoxyadenosine + 2 Oxidized [2Fe-2S] ferredoxin (R12424, EC 2.8.1.8). Catalysed by lipoyl synthase: gll1029, gll3526.

Glycine cleavage system (module M00621, complete in this genome)
(1) Glycine + Lipoylprotein <=> [Protein]-S8-aminomethyldihydrolipoyllysine + CO2 (R03425, EC 1.4.4.2). Catalysed by glycine cleavage system P protein (glycine dehydrogenase): glr0246.
(2) [Protein]-S8-aminomethyldihydrolipoyllysine + Tetrahydrofolate <=> Dihydrolipoylprotein + 5,10-Methylenetetrahydrofolate + Ammonia (R04125, EC 2.1.2.10). Catalysed by glycine cleavage system T protein (aminomethyltransferase): glr3530.
(3) Dihydrolipoylprotein <=> Lipoylprotein. Dihydrolipoylprotein + NAD+ <=> Lipoylprotein + NADH + H+ (R03815, EC 1.8.1.4). Catalysed by dihydrolipoyl dehydrogenase: glr3029.
(4) From the substrate of step 2: Glycine + Tetrahydrofolate => Ammonia + 5,10-Methylenetetrahydrofolate. Glycine + Tetrahydrofolate + NAD+ <=> 5,10-Methylenetetrahydrofolate + Ammonia + CO2 + NADH + H+ (R01221, EC 1.4.1.27). Catalysed by glycine cleavage system P protein (glycine dehydrogenase): glr0246; dihydrolipoyl dehydrogenase: glr3029; glycine cleavage system T protein (aminomethyltransferase): glr3530; glycine cleavage system H protein: glr3531.

Further reactions
  Links Thiamin diphosphate + 3-Methyl-2-oxobutanoic acid and 2-Methyl-1-hydroxypropyl-ThPP. 3-Methyl-2-oxobutanoic acid + Thiamin diphosphate <=> 2-Methyl-1-hydroxypropyl-ThPP + CO2 (R07599, EC 1.2.4.4). Catalysed by 2-oxoisovalerate dehydrogenase E1 component: ORF_ID:gll1094 (gll1094).
  Links 2-Methyl-1-hydroxypropyl-ThPP + Enzyme N6-(lipoyl)lysine and Thiamin diphosphate + [Dihydrolipoyllysine-residue (2-methylpropanoyl)transferase] S-(2-methylpropanoyl)dihydrolipoyllysine. 2-Methyl-1-hydroxypropyl-ThPP + Enzyme N6-(lipoyl)lysine <=> [Dihydrolipoyllysine-residue (2-methylpropanoyl)transferase] S-(2-methylpropanoyl)dihydrolipoyllysine + Thiamin diphosphate (R07600, EC 1.2.4.4). Catalysed by 2-oxoisovalerate dehydrogenase E1 component: ORF_ID:gll1094.
  Links Thiamin diphosphate + 4-Methyl-2-oxopentanoate and 3-Methyl-1-hydroxybutyl-ThPP. 4-Methyl-2-oxopentanoate + Thiamin diphosphate <=> 3-Methyl-1-hydroxybutyl-ThPP + CO2 (R07601, EC 1.2.4.4). Catalysed by 2-oxoisovalerate dehydrogenase E1 component: ORF_ID:gll1094.
  Links 3-Methyl-1-hydroxybutyl-ThPP + Enzyme N6-(lipoyl)lysine and Thiamin diphosphate + [Dihydrolipoyllysine-residue (2-methylpropanoyl)transferase] S-(3-methylbutanoyl)dihydrolipoyllysine. 3-Methyl-1-hydroxybutyl-ThPP + Enzyme N6-(lipoyl)lysine <=> [Dihydrolipoyllysine-residue (2-methylpropanoyl)transferase] S-(3-methylbutanoyl)dihydrolipoyllysine + Thiamin diphosphate (R07602, EC 1.2.4.4). Catalysed by 2-oxoisovalerate dehydrogenase E1 component: ORF_ID:gll1094.
  Links Thiamin diphosphate + (S)-3-Methyl-2-oxopentanoic acid and 2-Methyl-1-hydroxybutyl-ThPP. (S)-3-Methyl-2-oxopentanoic acid + Thiamin diphosphate <=> 2-Methyl-1-hydroxybutyl-ThPP + CO2 (R07603, EC 1.2.4.4). Catalysed by 2-oxoisovalerate dehydrogenase E1 component: ORF_ID:gll1094.
  Links 2-Methyl-1-hydroxybutyl-ThPP + Enzyme N6-(lipoyl)lysine and Thiamin diphosphate + [Dihydrolipoyllysine-residue (2-methylpropanoyl)transferase] S-(2-methylbutanoyl)dihydrolipoyllysine. 2-Methyl-1-hydroxybutyl-ThPP + Enzyme N6-(lipoyl)lysine <=> [Dihydrolipoyllysine-residue (2-methylpropanoyl)transferase] S-(2-methylbutanoyl)dihydrolipoyllysine + Thiamin diphosphate (R07604, EC 1.2.4.4). Catalysed by 2-oxoisovalerate dehydrogenase E1 component: ORF_ID:gll1094.
  (R)-Lipoate => Lipoyl-AMP. ATP + (R)-Lipoate <=> Diphosphate + Lipoyl-AMP (R07770, EC 6.3.1.20). Catalysed by lipoate---protein ligase: ORF_ID:glr3295 (glr3295).
  Octanoic acid => [Lipoyl-carrier protein E2]-N6-octanoyl-L-lysine. ATP + Octanoic acid + Lipoyl-carrier protein E2 <=> [Lipoyl-carrier protein E2]-N6-octanoyl-L-lysine + AMP + Diphosphate (R12429, EC 6.3.1.20). Catalysed by lipoate---protein ligase: ORF_ID:glr3295.
  (R)-Lipoate => Lipoylprotein. ATP + (R)-Lipoate + Glycine cleavage system H <=> Lipoylprotein + AMP + Diphosphate (R12433, EC 6.3.1.20). Catalysed by lipoate---protein ligase: ORF_ID:glr3295.
  Dihydrolipoate => Dihydrolipoyl-AMP. ATP + Dihydrolipoate <=> Dihydrolipoyl-AMP + Diphosphate (R12434). Catalysed by lipoate---protein ligase: ORF_ID:glr3295.
  (R)-Lipoate => Enzyme N6-(lipoyl)lysine. ATP + (R)-Lipoate + Lipoyl-carrier protein E2 <=> Enzyme N6-(lipoyl)lysine + AMP + Diphosphate (R12449, EC 6.3.1.20). Catalysed by lipoate---protein ligase: ORF_ID:glr3295.

Modules complete in this genome
  Glycine cleavage system (M00621)
  Pyruvate oxidation, pyruvate => acetyl-CoA (M00307)
  Lipoic acid biosynthesis, plants and bacteria, octanoyl-ACP => dihydrolipoyl-E2/H (M00881)
